Amino sugar and nucleotide sugar metabolism - Roseovarius mucosus
KEGG pathway rmm00520
Organism: Roseovarius mucosus (Prokaryotes > Bacteria > Alphaproteobacteria > Roseovarius)
The steps and any description are KEGG's general ones. This genome's genes are matched to them by orthology.
Only part of this genome's gene assignments is listed here.
Class: Metabolism > Glycan biosynthesis and metabolism

[UDP-MurNAc biosynthesis, Fru-6P => UDP-MurNAc (module M00995, complete in this genome)]
1) D-Fructose 6-phosphate => D-Glucosamine 6-phosphate. L-Glutamine + D-Fructose 6-phosphate <=> L-Glutamate + D-Glucosamine 6-phosphate (R00768, EC 2.6.1.16). Catalysed by glutamine---fructose-6-phosphate transaminase (isomerizing): nodM (ROSMUCSMR3_02317).
2) D-Glucosamine 6-phosphate <=> alpha-D-Glucosamine 1-phosphate. alpha-D-Glucosamine 1-phosphate <=> D-Glucosamine 6-phosphate (R02060, EC 5.4.2.10). Catalysed by phosphoglucosamine mutase: glmM (ROSMUCSMR3_02462).
3) alpha-D-Glucosamine 1-phosphate => N-Acetyl-alpha-D-glucosamine 1-phosphate. Acetyl-CoA + alpha-D-Glucosamine 1-phosphate <=> CoA + N-Acetyl-alpha-D-glucosamine 1-phosphate (R05332, EC 2.3.1.157). Catalysed by bifunctional UDP-N-acetylglucosamine pyrophosphorylase / glucosamine-1-phosphate N-acetyltransferase: glmU (ROSMUCSMR3_02318).
4) N-Acetyl-alpha-D-glucosamine 1-phosphate => UDP-N-acetyl-alpha-D-glucosamine. UTP + N-Acetyl-alpha-D-glucosamine 1-phosphate <=> Diphosphate + UDP-N-acetyl-alpha-D-glucosamine (R00416, EC 2.7.7.23). Catalysed by bifunctional UDP-N-acetylglucosamine pyrophosphorylase / glucosamine-1-phosphate N-acetyltransferase: glmU.
5) UDP-N-acetyl-alpha-D-glucosamine => UDP-N-acetyl-3-(1-carboxyvinyl)-D-glucosamine. Phosphoenolpyruvate + UDP-N-acetyl-alpha-D-glucosamine <=> UDP-N-acetyl-3-(1-carboxyvinyl)-D-glucosamine + Orthophosphate (R00660, EC 2.5.1.7). Catalysed by UDP-N-acetylglucosamine 1-carboxyvinyltransferase: murA (ROSMUCSMR3_02760).
6) UDP-N-acetyl-3-(1-carboxyvinyl)-D-glucosamine => UDP-N-acetylmuramate. UDP-N-acetylmuramate + NAD+ <=> UDP-N-acetyl-3-(1-carboxyvinyl)-D-glucosamine + NADH + H+ (R03191, EC 1.3.1.98). Catalysed by UDP-N-acetylmuramate dehydrogenase: murB (ROSMUCSMR3_01027). Alternatively: UDP-N-acetylmuramate + NADP+ <=> UDP-N-acetyl-3-(1-carboxyvinyl)-D-glucosamine + NADPH + H+ (R03192, EC 1.3.1.98). Catalysed by UDP-N-acetylmuramate dehydrogenase: murB.

[UDP-Glc biosynthesis, Glc => UDP-Glc (module M00549, complete in this genome)]
1) alpha-D-Glucose => alpha-D-Glucose 6-phosphate. ATP + alpha-D-Glucose <=> ADP + alpha-D-Glucose 6-phosphate (R01786, EC 2.7.1.2). Catalysed by glucokinase: glk (ROSMUCSMR3_01755).
2) alpha-D-Glucose 6-phosphate <=> D-Glucose 1-phosphate. D-Glucose 1-phosphate <=> alpha-D-Glucose 6-phosphate (R00959, EC 5.4.2.2). Catalysed by phosphomannomutase / phosphoglucomutase: algC (ROSMUCSMR3_01243).
3) D-Glucose 1-phosphate <=> UDP-glucose. UTP + D-Glucose 1-phosphate <=> Diphosphate + UDP-glucose (R00289, EC 2.7.7.9). Catalysed by UTP--glucose-1-phosphate uridylyltransferase: gtaB (ROSMUCSMR3_02188).

[GDP-Man biosynthesis, Fru-6P => GDP-Man (module M01000, complete in this genome)]
1) D-Fructose 6-phosphate <=> D-Mannose 6-phosphate. D-Mannose 6-phosphate <=> D-Fructose 6-phosphate (R00772, EC 5.3.1.8). Catalysed by mannose-1-phosphate guanylyltransferase / mannose-6-phosphate isomerase: algA (ROSMUCSMR3_00504).
2) D-Mannose 6-phosphate <=> D-Mannose 1-phosphate (R01818, EC 5.4.2.8). Catalysed by phosphomannomutase / phosphoglucomutase: algC.
3) D-Mannose 1-phosphate <=> GDP-mannose. GTP + D-Mannose 1-phosphate <=> Diphosphate + GDP-mannose (R00885, EC 2.7.7.13). Catalysed by mannose-1-phosphate guanylyltransferase / mannose-6-phosphate isomerase: algA.

[UDP-GlcA/GalA biosynthesis, UDP-Glc => UDP-GlcA => UDP-GalA (module M00999, complete in this genome)]
1) UDP-glucose => UDP-glucuronate. UDP-glucose + H2O + 2 NAD+ <=> UDP-glucuronate + 2 NADH + 2 H+ (R00286, EC 1.1.1.22). Catalysed by UDPglucose 6-dehydrogenase: rkpK (ROSMUCSMR3_02461).
2) UDP-glucuronate <=> UDP-D-galacturonate (R01385, EC 5.1.3.6). Catalysed by UDP-glucuronate 4-epimerase: wbgU (ROSMUCSMR3_03170).

[UDP-MurNAc biosynthesis, anhMurNAc => UDP-MurNAc (module M00996, partly present)]
1) 1,6-Anhydro-N-acetyl-beta-muramate => N-Acetylmuramic acid 6-phosphate. ATP + 1,6-Anhydro-N-acetyl-beta-muramate + H2O <=> ADP + N-Acetylmuramic acid 6-phosphate (R12755, EC 2.7.1.170). Catalysed by anhydro-N-acetylmuramic acid kinase: anmK (ROSMUCSMR3_00341).
2) N-Acetylmuramic acid 6-phosphate => N-Acetylmuramate. Reaction R11785.
3) N-Acetylmuramate => N-Acetylmuramic acid alpha-1-phosphate. Reaction R11024.
4) N-Acetylmuramic acid alpha-1-phosphate => UDP-N-acetylmuramate. N-Acetylmuramic acid alpha-1-phosphate + UTP <=> UDP-N-acetylmuramate + Diphosphate (R11025, EC 2.7.7.99). Catalysed by N-acetyl-alpha-D-muramate 1-phosphate uridylyltransferase: ispD (ROSMUCSMR3_02286).

[Further reactions]
  UDP-glucose <=> UDP-alpha-D-galactose (R00291, EC 5.1.3.2). Catalysed by UDP-glucose 4-epimerase: galE (ROSMUCSMR3_02187).
  Chitobiose => N-Acetyl-D-glucosamine. Chitobiose + H2O <=> 2 N-Acetyl-D-glucosamine (R00022, EC 3.2.1.52). Catalysed by beta-N-acetylhexosaminidase: nagZ (ROSMUCSMR3_00307).
  alpha-D-Glucose 6-phosphate <=> beta-D-Fructose 6-phosphate (R02740, EC 5.3.1.9). Catalysed by glucose-6-phosphate isomerase: pgi (ROSMUCSMR3_00579).
  alpha-D-Glucose 6-phosphate <=> D-Fructose 6-phosphate (R13199, EC 5.3.1.9). Catalysed by glucose-6-phosphate isomerase: pgi.
  D-Glucose 1-phosphate => dTDP-glucose. dTTP + D-Glucose 1-phosphate <=> Diphosphate + dTDP-glucose (R02328, EC 2.7.7.24). Catalysed by glucose-1-phosphate thymidylyltransferase: rfbA (ROSMUCSMR3_01483).
  D-Mannose => D-Mannose 6-phosphate. Protein N(pi)-phospho-L-histidine + D-Mannose <=> Protein histidine + D-Mannose 6-phosphate (R02630, EC 2.7.1.191). Catalysed by mannose PTS system EIIA component: manX (ROSMUCSMR3_03242).

[Modules complete in this genome]
  UDP-Glc biosynthesis, Glc => UDP-Glc (M00549)
  UDP-GlcNAc biosynthesis, prokaryotes, Fru-6P => UDP-GlcNAc (M00909)
  UDP-MurNAc biosynthesis, Fru-6P => UDP-MurNAc (M00995)
  UDP-GlcA/GalA biosynthesis, UDP-Glc => UDP-GlcA => UDP-GalA (M00999)
  GDP-Man biosynthesis, Fru-6P => GDP-Man (M01000)
